MapMan bin: Solute transport > channels > calcium-permeable channel (OSCA)
Species: Cenchrus purpureus
Database: MapMan bin assignment (PLAZA 5.0)
Identifier: 24.3.7
Parent bin: Solute transport > channels

Genes assigned to this bin (24):
GWHGAORA043591, GWHGAORA014752, GWHGAORA037842, GWHGAORA002866, GWHGAORA039074, GWHGAORA004106, GWHGAORA052650, GWHGAORA019483, GWHGAORA028509, GWHGAORA034967, GWHGAORA009970, GWHGAORA051112, GWHGAORA046287, GWHGAORA026155, GWHGAORA046668, GWHGAORA051451, GWHGAORA046241, GWHGAORA014351, GWHGAORA064461, GWHGAORA030197, GWHGAORA030126, GWHGAORA019153, GWHGAORA054335, GWHGAORA034470
